EMBL GEMs Fabibacter misakiensis SK 8: Oxidative Phosphorylation
Organism: Fabibacter misakiensis SK 8
7 reactions and 10 genes.
The model file names no subsystems; reactions are grouped by the subsystem or pathway that their identifiers have in BiGG, VMH, KEGG or MetaCyc, so a group may be only a fragment of its pathway.

reaction | equation | compartment | EC | gene rule | PMID
GLCDpp: Glucose dehydrogenase (ubiquinone-8 as acceptor) (periplasm) | Ubiquinone-8 [cytosol] + D-Glucose [periplasm] + H2O [periplasm] => Ubiquinol-8 [cytosol] + D-Gluconate [periplasm] + H+ [periplasm] | several | - | WP_088125062.1 | -
NADH10: NADH dehydrogenase (menaquinone-8 & 0 protons) | H+ + Menaquinone 8 + Nicotinamide adenine dinucleotide - reduced => Menaquinol 8 + Nicotinamide adenine dinucleotide | cytosol | - | WP_069834349.1 | -
NADH5: NADH dehydrogenase (ubiquinone-8 ) | H+ + Nicotinamide adenine dinucleotide - reduced + Ubiquinone-8 => Nicotinamide adenine dinucleotide + Ubiquinol-8 | cytosol | - | WP_069833794.1 or WP_069834349.1 | -
NADH9: NADH dehydrogenase (demethylmenaquinone-8 & 0 protons) | 2-Demethylmenaquinone 8 + H+ + Nicotinamide adenine dinucleotide - reduced => 2-Demethylmenaquinol 8 + Nicotinamide adenine dinucleotide | cytosol | - | WP_069834349.1 | -
NADPHQR2: NADPH Quinone Reductase (Ubiquinone-8) | H+ + Nicotinamide adenine dinucleotide phosphate - reduced + Ubiquinone-8 => Nicotinamide adenine dinucleotide phosphate + Ubiquinol-8 | cytosol | - | WP_069836042.1 | -
QRr | H+ + Nicotinamide adenine dinucleotide phosphate - reduced + Ubiquinone => Nicotinamide adenine dinucleotide phosphate + Ubiquinol | cytosol | - | WP_069836042.1 | -
TRDR: Thioredoxin reductase (NADPH) | H+ + Nicotinamide adenine dinucleotide phosphate - reduced + Oxidized thioredoxin => Nicotinamide adenine dinucleotide phosphate + Reduced thioredoxin | cytosol | 1.8.1.9 | WP_069834898.1 or WP_069835978.1 or WP_069836327.1 or WP_069836486.1 or (WP_069834898.1 and WP_069835978.1) or (WP_069835662.1 and WP_069835978.1) or (WP_069835758.1 and WP_069835978.1) | -

Genes: WP_088125062.1, WP_069834349.1, WP_069833794.1, WP_069836042.1, WP_069834898.1, WP_069835978.1, WP_069836327.1, WP_069836486.1, WP_069835662.1, WP_069835758.1